Organism: Corynebacterium camporealensis. Proteins placed by automatic annotation (unreviewed entries).

Sub-pathway: 2-amino-4-hydroxy-6-hydroxymethyl-7,8-dihydropteridine diphosphate from 7,8-dihydroneopterin triphosphate
Step 3 of 4: dihydroneopterin aldolase (EC 4.1.2.25); 7,8-dihydroneopterin oxygenase (EC 1.13.11.81). Genes: folX (UL81_10050, A0A0F6TBJ5)
  7,8-dihydroneopterin = 6-hydroxymethyl-7,8-dihydropterin + glycolaldehyde [RHEA:10540]
  7,8-dihydroneopterin + O2 = 7,8-dihydroxanthopterin + glycolaldehyde + formate + H(+) [RHEA:45332]
Step 4 of 4: 2-amino-4-hydroxy-6-hydroxymethyldihydropteridine diphosphokinase (EC 2.7.6.3). Genes: folK (UL81_10045, A0A0F6QZP3)
  6-hydroxymethyl-7,8-dihydropterin + ATP = (7,8-dihydropterin-6-yl)methyl diphosphate + AMP + H(+) [RHEA:11412]

Sub-pathway: 7,8-dihydrofolate from 2-amino-4-hydroxy-6-hydroxymethyl-7,8-dihydropteridine diphosphate and 4-aminobenzoate
Step 1 of 2: dihydropteroate synthase (EC 2.5.1.15). Genes: folP1 (UL81_10055, A0A0F6QY55)
  (7,8-dihydropterin-6-yl)methyl diphosphate + 4-aminobenzoate = 7,8-dihydropteroate + diphosphate [RHEA:19949]

Not placed at a step:
Other members. Genes: folA (UL81_03665, A0A0F6QXJ4), folP2 (UL81_04550, A0A0F6QXW9)

Pathway: tetrahydrofolate biosynthesis (cofactor biosynthesis) in Corynebacterium camporealensis.
